D-alanine biosynthesis in Corynebacterium tuscaniense

Class: Amino-acid biosynthesis. Proteins placed by automatic annotation (unreviewed entries).

Sub-pathway: D-alanine from L-alanine
Step 1 of 1: alanine racemase (EC 5.1.1.1). Genes: alr (CJ203_06275, A0A2N6T4U9)
  L-alanine = D-alanine [RHEA:20249]
